# Cell wall organisation > hemicellulose > xyloglucan > biosynthesis > 1,6-alpha-xylosyltransferase (XXT)

Organism: Pisum sativum
Source: MapMan bin assignment (PLAZA 5.0)

Genes assigned to this bin (4):
Psat3g022960 Psat5g199440 Psat4g049520 Psat0s3456g0040

Identifier: 21.2.1.1.2
Parent bin: Cell wall organisation > hemicellulose > xyloglucan > biosynthesis
